A KEGG organism pathway
Organism: Physcomitrium patens (spreading earthmoss) (Eukaryotes > Plants > other Land plants > Mosses)
Derived from the reference map by orthology, which does not show that the pathway is active here.

[Interactions and regulation (reference wiring, genes placed by orthology)]
112275197 [SEC13] group (112275197 [SEC13], 112274672 [SEC13], 112295713 [SEC13], 112295685 [SEC13], 112276713 [SEC31], 112283956 [SEC31]) binds 112280146 [SEC23] group (112280146 [SEC23], 112280206 [SEC23], 112283666 [SEC23], 112288092 [SEC23], 112290637 [SEC23], 112274133 [SEC24], 112276562 [SEC24], 112284951 [SEC24], 112285106 [SEC24], 112289074 [SEC24]) and 112272985 [SAR1] group (112272985 [SAR1], 112275462 [SAR1], 112278805 [SAR1], 112279178 [SAR1]).
112274145 [PREB] group (112274145 [PREB], 112274719 [PREB], 112280658 [PREB], 112290504 [PREB]) activates 112272985 [SAR1] group.
112282645 [ERO1L]/112293385 [ERO1L] activates 112275022 [PDIA1] group (112275022 [PDIA1], 112275689 [PDIA1], 112279380 [PDIA1], 112280936 [PDIA1], 112283920 [PDIA1], 112284935 [PDIA1], 112285796 [PDIA1], 112288618 [PDIA1], 112289484 [PDIA1], 112292886 [PDIA1], 112293949 [PDIA1], 112294961 [PDIA1], 112281774 [PDIA6], 112281717 [PDIA6]).
112279383 [BCAP31] binds the complex of 112277333 [SSR1]/112282788 [SSR1]/112293184 [SSR1] + 112276941 [SEC61A] group (112276941 [SEC61A], 112285909 [SEC61A], 112293820 [SEC61A], 112273939 [SEC61B], 112295087 [SEC61B], 112296050 [SEC61B], 112280074 [SEC61G], 112290754 [SEC61G], 112295789 [SEC61G], 112295043 [SEC61G]).
112274139 [UBXN1_4] group (112274139 [UBXN1_4], 112273228 [UBXN1_4], 112286520 [NSFL1C], 112287090 [NSFL1C]) binds 112278066 [VCP] group (112278066 [VCP], 112292443 [VCP], 112279895 [VCP], 112286283 [VCP], 112290658 [VCP], 112281230 [VCP]).
112281504 [NPLOC4] binds 112278066 [VCP] group and 112288012 [UFD1].

[Genes]
112276941: protein transport protein Sec61 subunit alpha-like [K10956]
112285909: protein transport protein Sec61 subunit alpha-like [K10956]
112293820: preprotein translocase subunit SECY, chloroplastic-like [K10956]
112273939: protein transport protein Sec61 subunit beta-like [K09481]
112295087: protein transport protein Sec61 subunit beta-like isoform X1 [K09481]
112296050: protein transport protein Sec61 subunit beta-like [K09481]
112280074: protein transport protein Sec61 subunit gamma-1 [K07342]
112290754: protein transport protein Sec61 subunit gamma-1-like [K07342]
112295789: protein transport protein Sec61 subunit gamma [K07342]
112295043: protein transport protein Sec61 subunit gamma [K07342]
112278333: uncharacterized protein LOC112278333 [K12275]
112293203: uncharacterized protein LOC112293203 isoform X1 [K12275]
112273430: dnaJ protein ERDJ2A-like [K09540]
112273312: dolichyl-diphosphooligosaccharide--protein glycosyltransferase subunit 1A-like [K12666]
112285136: dolichyl-diphosphooligosaccharide--protein glycosyltransferase subunit 2-like [K12667]
112284433: dolichyl-diphosphooligosaccharide--protein glycosyltransferase subunit DAD1-like [K12668]
112293215: dolichyl-diphosphooligosaccharide--protein glycosyltransferase subunit DAD1-like [K12668]
112276933: dolichyl-diphosphooligosaccharide--protein glycosyltransferase 48 kDa subunit-like [K12670]
112289583: dolichyl-diphosphooligosaccharide--protein glycosyltransferase subunit STT3A-like [K07151; EC 2.4.99.18]
112289889: dolichyl-diphosphooligosaccharide--protein glycosyltransferase subunit STT3A-like [K07151; EC 2.4.99.18]
112294537: dolichyl-diphosphooligosaccharide--protein glycosyltransferase subunit STT3B-like [K07151; EC 2.4.99.18]
112277812: probable dolichyl-diphosphooligosaccharide--protein glycosyltransferase subunit 3B [K19478]
112287750: probable dolichyl-diphosphooligosaccharide--protein glycosyltransferase subunit 3B [K19478]
112280352: probable dolichyl-diphosphooligosaccharide--protein glycosyltransferase subunit 3B isoform X1 [K19478]
112282004: oligosaccharyltransferase complex subunit ostc-B-like [K26501]
112288389: transmembrane protein 258-like [K26502]
112289032: alpha-glucosidase 2-like isoform X1 [K01228; EC 3.2.1.106]
112291871: heat shock 70 kDa protein 17-like [K09486]
112279621: luminal-binding protein 4-like [K09490; EC 5.6.1.10]
112288048: luminal-binding protein [K09490; EC 5.6.1.10]
112281954: dnaJ protein ERDJ3B-like [K09517]
112290050: dnaJ protein ERDJ3B-like [K09517]
112278813: dnaJ protein P58IPK homolog B-like [K09523]
112272693: heat shock protein 90-5, chloroplastic-like [K09487]
112281433: heat shock protein 90-5, chloroplastic-like [K09487]
112285933: endoplasmin homolog isoform X1 [K09487]
112289994: heat shock protein 90-5, chloroplastic-like [K09487]
112291538: endoplasmin homolog [K09487]
112296109: probable glucan 1,3-alpha-glucosidase [K05546; EC 3.2.1.207]
112275256: glucosidase 2 subunit beta-like isoform X1 [K08288]
112279925: calnexin homolog 1-like [K08054]
112279926: calnexin homolog 1-like [K08054]
112290628: calnexin homolog 1-like [K08054]
112290630: calnexin homolog 1-like [K08054]
112291317: calnexin homolog 1-like [K08054]
112291264: calreticulin-like [K08057]
112294652: calreticulin-like isoform X1 [K08057]
112276346: mannosyl-oligosaccharide 1,2-alpha-mannosidase MNS1-like [K01230; EC 3.2.1.113]
112276117: mannosyl-oligosaccharide 1,2-alpha-mannosidase MNS1-like [K01230; EC 3.2.1.113]
112287912: mannosyl-oligosaccharide 1,2-alpha-mannosidase MNS3-like [K23741; EC 3.2.1.209]
112274145: SEC12-like protein 2 [K14003]
112274719: SEC12-like protein 2 [K14003]
112280658: SEC12-like protein 1 isoform X1 [K14003]
112290504: SEC12-like protein 1 isoform X1 [K14003]
112272985: GTP-binding protein SAR2-like [K07953; EC 3.6.5.-]
112275462: GTP-binding protein SAR2-like [K07953; EC 3.6.5.-]
112278805: GTP-binding protein SAR1A [K07953; EC 3.6.5.-]
112279178: GTP-binding protein SAR1A-like [K07953; EC 3.6.5.-]
112275197: protein transport protein SEC13 homolog A-like [K14004]
112274672: protein transport protein SEC13 homolog B-like [K14004]
112295713: protein transport protein SEC13 homolog B-like [K14004]
112295685: protein transport protein SEC13 homolog B-like [K14004]
112276713: protein transport protein SEC31 homolog B-like isoform X1 [K14005]
112283956: protein transport protein SEC31 homolog B-like isoform X1 [K14005]
112280146: LOW QUALITY PROTEIN: protein transport protein SEC23-like [K14006]
112280206: protein transport protein SEC23-like [K14006]
112283666: protein transport protein Sec23A-like [K14006]
112288092: protein transport protein SEC23-like [K14006]
112290637: protein transport protein SEC23-like [K14006]
112274133: protein transport protein Sec24-like At3g07100 [K14007]
112276562: protein transport protein Sec24-like At3g07100 [K14007]
112284951: protein transport protein Sec24-like At4g32640 [K14007]
112285106: protein transport protein Sec24-like At3g07100 [K14007]
112289074: protein transport protein Sec24-like At4g32640 [K14007]
112280605: UDP-glucose:glycoprotein glucosyltransferase-like isoform X1 [K11718; EC 2.4.1.-]
112294749: alpha-mannosidase I MNS4-like [K10085]
112275022: protein disulfide isomerase-like 1-4 [K09580; EC 5.3.4.1]
112275689: protein disulfide isomerase-like 1-4 isoform X1 [K09580; EC 5.3.4.1]
112279380: protein disulfide isomerase-like 5-2 [K09580; EC 5.3.4.1]
112280936: protein disulfide isomerase-like 5-2 isoform X1 [K09580; EC 5.3.4.1]
112283920: protein disulfide isomerase-like 1-5 isoform X1 [K09580; EC 5.3.4.1]
112284935: protein disulfide isomerase-like 1-4 [K09580; EC 5.3.4.1]
112285796: protein disulfide isomerase-like 1-4 [K09580; EC 5.3.4.1]
112288618: protein disulfide isomerase-like 1-4 [K09580; EC 5.3.4.1]
112289484: protein disulfide isomerase-like 1-4 [K09580; EC 5.3.4.1]
112292886: protein disulfide-isomerase-like isoform X1 [K09580; EC 5.3.4.1]
112293949: protein disulfide isomerase-like 1-5 [K09580; EC 5.3.4.1]
112294961: protein disulfide isomerase-like 1-4 [K09580; EC 5.3.4.1]
112281774: protein disulfide isomerase-like 2-3 [K09584; EC 5.3.4.1]
112281717: protein disulfide isomerase-like 2-1 [K09584; EC 5.3.4.1]
112282645: endoplasmic reticulum oxidoreductin-1-like [K10950; EC 1.8.4.-]
112293385: endoplasmic reticulum oxidoreductin-1-like [K10950; EC 1.8.4.-]
112278949: protein OS-9 homolog isoform X1 [K10088]
112287150: protein OS-9 homolog isoform X1 [K10088]
112277333: translocon-associated protein subunit alpha-like [K13249]
112282788: translocon-associated protein subunit alpha-like [K13249]
112293184: translocon-associated protein subunit alpha-like [K13249]
112279383: uncharacterized protein LOC112279383 [K14009]
112286412: derlin-1.1-like [K13989]
112292931: derlin-2-like [K13989]
112294834: derlin-2-like [K13989]
112274139: vicilin-like seed storage protein At2g18540 [K24348]
112273228: plant UBX domain-containing protein 11-like isoform X1 [K24348]
112286520: plant UBX domain-containing protein 4-like isoform X1 [K14012]
112287090: plant UBX domain-containing protein 4-like [K14012]
112278066: cell division control protein 48 homolog A isoform X1 [K13525]
112292443: cell division control protein 48 homolog A-like [K13525]
112279895: cell division control protein 48 homolog A-like [K13525]
112286283: cell division control protein 48 homolog A-like isoform X1 [K13525]
112290658: cell division control protein 48 homolog A-like [K13525]
112281230: cell division control protein 48 homolog A-like [K13525]
112281504: NPL4-like protein 2 [K14015]
112288012: ubiquitin fusion degradation protein 1 homolog [K14016]
112281178: heat shock cognate 70 kDa protein-like [K03283]
112281628: stromal 70 kDa heat shock-related protein, chloroplastic-like [K03283]
112279892: probable mediator of RNA polymerase II transcription subunit 37e [K03283]
112279602: probable mediator of RNA polymerase II transcription subunit 37e [K03283]
112278011: stromal 70 kDa heat shock-related protein, chloroplastic-like [K03283]
112284429: heat shock cognate 70 kDa protein-like [K03283]
112284664: heat shock 70 kDa protein 6, chloroplastic-like [K03283]
112284680: heat shock cognate 70 kDa protein-like [K03283]
112284738: heat shock 70 kDa protein 6, chloroplastic-like isoform X1 [K03283]
112289646: heat shock cognate 70 kDa protein 2-like [K03283]
112288678: heat shock cognate 70 kDa protein-like [K03283]
112288867: heat shock cognate 70 kDa protein-like [K03283]
112288540: uncharacterized protein LOC112288540 [K03283]
112274260: dnaJ protein homolog isoform X1 [K09503]
112274261: dnaJ protein homolog [K09503]
112275040: dnaJ protein homolog [K09503]
112295826: dnaJ protein homolog [K09503]
112296145: dnaJ protein homolog [K09503]
112295176: dnaJ protein homolog [K09503]
112284701: chaperone protein dnaJ 49-like [K09518]
112286538: heat shock protein 90-3-like [K04079]
112286983: heat shock protein 90-3 [K04079]
112292028: heat shock cognate protein 80 [K04079]
112292398: heat shock protein 90-2-like [K04079]
112292536: heat shock protein 90-2 [K04079]
112273437: uncharacterized protein LOC112273437 isoform X1 [K09562]
112282560: hsp70 nucleotide exchange factor fes1-like [K09562]
112293813: hsp70 nucleotide exchange factor fes1-like [K09562]
112275786: 18.1 kDa class I heat shock protein-like [K13993]
112274457: 17.3 kDa class II heat shock protein-like [K13993]
112274521: 18.5 kDa class I heat shock protein-like [K13993]
112274557: 17.3 kDa class II heat shock protein-like [K13993]
112277055: 17.6 kDa class I heat shock protein 3-like [K13993]
112277214: 18.1 kDa class I heat shock protein-like [K13993]
112277282: 16.9 kDa class I heat shock protein 1-like [K13993]
112279113: small heat shock protein, chloroplastic-like [K13993]
112282053: 16.9 kDa class I heat shock protein 3-like [K13993]
112283282: 18.1 kDa class I heat shock protein-like [K13993]
112285292: 17.4 kDa class I heat shock protein-like [K13993]
112284848: small heat shock protein, chloroplastic-like [K13993]
112285323: 17.4 kDa class I heat shock protein-like [K13993]
112285324: 17.4 kDa class I heat shock protein-like [K13993]
112285360: 17.4 kDa class I heat shock protein-like [K13993]
112286189: 17.4 kDa class I heat shock protein-like [K13993]
112289233: 18.5 kDa class I heat shock protein-like [K13993]
112290350: 17.3 kDa class II heat shock protein-like [K13993]
112288210: 17.7 kDa class II heat shock protein-like [K13993]
112294505: 17.8 kDa class I heat shock protein-like [K13993]
112293238: 16.9 kDa class I heat shock protein 3-like [K13993]
112293285: 18.1 kDa class I heat shock protein-like [K13993]
112295995: 16.9 kDa class I heat shock protein 3-like [K13993]
112296068: 16.9 kDa class I heat shock protein 1-like [K13993]
112295129: 17.3 kDa class II heat shock protein-like isoform X1 [K13993]
112277656: ubiquitin thioesterase OTU1-like isoform X1 [K13719; EC 3.1.2.-]
112290545: phospholipase A-2-activating protein-like [K14018]
112274407: ubiquitin receptor RAD23c-like [K10839]
112274554: ubiquitin receptor RAD23c-like [K10839]
112287222: ubiquitin receptor RAD23c-like isoform X1 [K10839]
112295221: ubiquitin receptor RAD23b-like [K10839]
112281662: ubiquitin domain-containing protein DSK2b-like [K04523]
112285923: ubiquitin domain-containing protein DSK2a-like isoform X1 [K04523]
112289805: ubiquitin domain-containing protein DSK2a-like isoform X1 [K04523]
112281750: peptide-N(4)-(N-acetyl-beta- glucosaminyl)asparagine amidase-like [K01456; EC 3.5.1.52]
112284294: ataxin-3 homolog [K11863; EC 3.4.22.-]
112292473: probable ubiquitin conjugation factor E4 [K10597; EC 2.3.2.27]
112280420: eukaryotic translation initiation factor 2 subunit alpha homolog [K03237]
112289344: eukaryotic translation initiation factor 2 subunit alpha homolog [K03237]
112280075: subtilisin-like protease SBT6.1 [K08653; EC 3.4.21.112]
112291236: serine/threonine-protein kinase/endoribonuclease IRE1b-like [K08852; EC 2.7.11.1, 3.1.26.-]
112294518: serine/threonine-protein kinase/endoribonuclease IRE1b-like [K08852; EC 2.7.11.1, 3.1.26.-]
112286669: probable E3 ubiquitin ligase SUD1 isoform X1 [K10661; EC 2.3.2.27]
112286670: probable E3 ubiquitin ligase SUD1 isoform X1 [K10661; EC 2.3.2.27]
112288052: probable E3 ubiquitin ligase SUD1 isoform X1 [K10661; EC 2.3.2.27]
112292389: probable E3 ubiquitin ligase SUD1 isoform X1 [K10661; EC 2.3.2.27]
112284188: ubiquitin-conjugating enzyme E2 32-like [K10578; EC 2.3.2.23]
112275324: probable ubiquitin-conjugating enzyme E2 33 isoform X1 [K04554; EC 2.3.2.23]
112278777: ubiquitin-conjugating enzyme E2 7-like [K10575; EC 2.3.2.23]
112284345: ubiquitin-conjugating enzyme E2 13-like isoform X1 [K10575; EC 2.3.2.23]
112287298: ubiquitin-conjugating enzyme E2 7-like [K10575; EC 2.3.2.23]
112289985: ubiquitin-conjugating enzyme E2 7-like [K10575; EC 2.3.2.23]
112293653: ERAD-associated E3 ubiquitin-protein ligase HRD1B-like isoform X1 [K10601; EC 2.3.2.27]
112278475: E3 ubiquitin-protein ligase RNF185-like [K10666; EC 2.3.2.27]
112274864: ERAD-associated E3 ubiquitin-protein ligase component HRD3A-like [K14026]
112295724: ERAD-associated E3 ubiquitin-protein ligase component HRD3A-like isoform X1 [K14026]
112296086: ERAD-associated E3 ubiquitin-protein ligase component HRD3A-like [K14026]
112280279: E3 ubiquitin protein ligase RIN2-like [K10636; EC 2.3.2.36]
112290433: E3 ubiquitin protein ligase RIN2-like [K10636; EC 2.3.2.36]
112287778: E3 ubiquitin-protein ligase CHIP-like [K09561; EC 2.3.2.27]
112291607: E3 ubiquitin-protein ligase CHIP-like isoform X1 [K09561; EC 2.3.2.27]
112285282: SUMO-conjugating enzyme UBC9-like [K06689; EC 2.3.2.23]
112291625: ubiquitin-conjugating enzyme E2 28-like [K06689; EC 2.3.2.23]
112291402: ubiquitin-conjugating enzyme E2 28-like isoform X1 [K06689; EC 2.3.2.23]
112291738: ubiquitin-conjugating enzyme E2 28-like [K06689; EC 2.3.2.23]
112294474: ubiquitin-conjugating enzyme E2 28 [K06689; EC 2.3.2.23]
112284365: RING-box protein 1-like [K03868; EC 2.3.2.32]
112288983: RING-box protein 1-like isoform X1 [K03868; EC 2.3.2.32]
112295784: RING-box protein 1a-like [K03868; EC 2.3.2.32]
112282580: cullin-1-like [K03347]
112284061: cullin-1-like isoform X1 [K03347]
112273330: SKP1-like protein 1A [K03094]
112273547: SKP1-like protein 1A [K03094]
112275840: SKP1-like protein 1A [K03094]
112275845: SKP1-like protein 1A [K03094]
112281671: SKP1-like protein 1A isoform X1 [K03094]
112274911: F-box only protein 2-like [K10099]

This pathway is Protein processing in endoplasmic reticulum - Physcomitrium patens (spreading earthmoss).
KEGG pathway ppp04141
Class: Genetic Information Processing > Folding, sorting and degradation
